MapMan bin: RNA biosynthesis > RNA polymerase II-dependent transcription > transcription co-activation > TAF module shared with SAGA/TFIId complexes > component TAF10
Species: Setaria viridis
Database: MapMan bin assignment (PLAZA 5.0)
Identifier: 15.3.4.1.4
Parent bin: RNA biosynthesis > RNA polymerase II-dependent transcription > transcription co-activation > TAF module shared with SAGA/TFIId complexes

Genes assigned to this bin (1):
- LOC117843162 (transcription initiation factor TFIID subunit 10)
